Organism: Aquilegia oxysepala
Source: MapMan bin assignment (PLAZA 5.0)

Genes assigned to this bin (2):
- Aqoxy1G00423
- Aqoxy7G02131

MapMan bin: Secondary metabolism > phenolics > p-coumaroyl-CoA biosynthesis > phenylalanine ammonia lyase activity > substrate adaptor of regulatory SCF ubiquitin ligase (SAGL1)
Identifier: 9.2.1.1.3
Parent bin: Secondary metabolism > phenolics > p-coumaroyl-CoA biosynthesis > phenylalanine ammonia lyase activity
